Molybdopterin biosynthesis in Emergomyces pasteurianus Ep9510

Class: Cofactor biosynthesis. Proteins placed by automatic annotation (unreviewed entries).

Member: molybdopterin synthase (EC 2.8.1.12). Genes: cnxH (AJ78_05889, A0A1J9PCG3)
  2 [molybdopterin-synthase sulfur-carrier protein]-C-terminal-Gly-aminoethanethioate + cyclic pyranopterin phosphate + H2O = molybdopterin + 2 [molybdopterin-synthase sulfur-carrier protein]-C-terminal Gly-Gly + 2 H(+) [RHEA:26333]
Member: molybdopterin molybdotransferase (EC 2.10.1.1); molybdopterin adenylyltransferase (EC 2.7.7.75). Genes: AJ78_07221 (A0A1J9P7Q4)
  adenylyl-molybdopterin + molybdate = Mo-molybdopterin + AMP + H(+) [RHEA:35047]
  molybdopterin + ATP + H(+) = adenylyl-molybdopterin + diphosphate [RHEA:31331]
Member: molybdopterin-synthase adenylyltransferase (EC 2.7.7.80); molybdopterin synthase sulfurtransferase (EC 2.8.1.11). Genes: uba4 (AJ78_08917, A0A1J9Q3S0)
  [molybdopterin-synthase sulfur-carrier protein]-C-terminal Gly-Gly + ATP + H(+) = [molybdopterin-synthase sulfur-carrier protein]-C-terminal Gly-Gly-AMP + diphosphate [RHEA:43616]
  [molybdopterin-synthase sulfur-carrier protein]-C-terminal Gly-Gly-AMP + S-sulfanyl-L-cysteinyl-[cysteine desulfurase] + AH2 = [molybdopterin-synthase sulfur-carrier protein]-C-terminal-Gly-aminoethanethioate + L-cysteinyl-[cysteine desulfurase] + A + AMP + 2 H(+) [RHEA:48612]
Member: cyclic pyranopterin monophosphate synthase (EC 4.6.1.17); GTP 3',8-cyclase (EC 4.1.99.22). Genes: AJ78_00457 (A0A1J9PT63)
  (8S)-3',8-cyclo-7,8-dihydroguanosine 5'-triphosphate = cyclic pyranopterin phosphate + diphosphate [RHEA:49580]
  GTP + AH2 + S-adenosyl-L-methionine = (8S)-3',8-cyclo-7,8-dihydroguanosine 5'-triphosphate + 5'-deoxyadenosine + L-methionine + A + H(+) [RHEA:49576]
Other members. Genes: cnxG (AJ78_03751, A0A1J9PJ27)
